# Protein modification > phosphorylation > TKL protein kinase superfamily > protein kinase (LRR-I)

Organism: Vaccinium macrocarpon
Source: MapMan bin assignment (PLAZA 5.0)

Genes assigned to this bin (7):
- vmacro02761
- vmacro05608
- vmacro08694
- vmacro11779
- vmacro18120
- vmacro22728
- vmacro22760

Identifier: 18.4.1.1
Parent bin: Protein modification > phosphorylation > TKL protein kinase superfamily
